# Pyruvate metabolism - Cercocebus atys (sooty mangabey)
KEGG pathway caty00620
Organism: Cercocebus atys (sooty mangabey) (Eukaryotes > Animals > Mammals > Primates)
The steps and any description are KEGG's general ones. This genome's genes are matched to them by orthology.
Class: Metabolism > Carbohydrate metabolism

## Pyruvate oxidation, pyruvate => acetyl-CoA (module M00307, complete in this genome)
Step 1: Pyruvate + Thiamin diphosphate => 2-(alpha-Hydroxyethyl)thiamine diphosphate. Pyruvate + Thiamin diphosphate <=> 2-(alpha-Hydroxyethyl)thiamine diphosphate + CO2 (R00014, EC 1.2.4.1). Catalysed by pyruvate dehydrogenase E1 component subunit alpha: PDHA2 (105572362), PDHA1 (105574645); pyruvate dehydrogenase E1 component subunit beta: PDHB (105585628).
Step 2: 2-(alpha-Hydroxyethyl)thiamine diphosphate + Enzyme N6-(lipoyl)lysine <=> [Dihydrolipoyllysine-residue acetyltransferase] S-acetyldihydrolipoyllysine + Thiamin diphosphate (R03270, EC 1.2.4.1). Catalysed by pyruvate dehydrogenase E1 component subunit alpha: PDHA2, PDHA1; pyruvate dehydrogenase E1 component subunit beta: PDHB.
Step 3: [Dihydrolipoyllysine-residue acetyltransferase] S-acetyldihydrolipoyllysine <=> Acetyl-CoA + Enzyme N6-(dihydrolipoyl)lysine. Acetyl-CoA + Enzyme N6-(dihydrolipoyl)lysine <=> CoA + [Dihydrolipoyllysine-residue acetyltransferase] S-acetyldihydrolipoyllysine (R02569, EC 2.3.1.12). Catalysed by pyruvate dehydrogenase E2 component (dihydrolipoyllysine-residue acetyltransferase): DLAT (105588689).
- Alternative to steps 1-3: Pyruvate => Acetyl-CoA. Pyruvate + CoA + NAD+ <=> Acetyl-CoA + CO2 + NADH + H+ (R00209, EC 1.2.1.104). Catalysed by pyruvate dehydrogenase E1 component subunit alpha: PDHA2, PDHA1; pyruvate dehydrogenase E1 component subunit beta: PDHB; dihydrolipoyl dehydrogenase: DLD (105583131); pyruvate dehydrogenase E2 component (dihydrolipoyllysine-residue acetyltransferase): DLAT.
Step 4: Enzyme N6-(dihydrolipoyl)lysine <=> Enzyme N6-(lipoyl)lysine. Enzyme N6-(dihydrolipoyl)lysine + NAD+ <=> Enzyme N6-(lipoyl)lysine + NADH + H+ (R07618, EC 1.8.1.4). Catalysed by dihydrolipoyl dehydrogenase: DLD.

## Further reactions
- (S)-Malate <=> Pyruvate + CO2. (S)-Malate + NADP+ <=> Pyruvate + CO2 + NADPH + H+ (R00216, EC 1.1.1.40). Catalysed by malate dehydrogenase (oxaloacetate-decarboxylating)(NADP+): ME1 (105588082), ME3 (105592952).
- Oxaloacetate <=> (S)-Malate. (S)-Malate + NAD+ <=> Oxaloacetate + NADH + H+ (R00342, EC 1.1.1.37). Catalysed by malate dehydrogenase: MDH1 (105576458); malate dehydrogenase: MDH2 (105593377).
- Phosphoenolpyruvate => Pyruvate. ATP + Pyruvate <=> ADP + Phosphoenolpyruvate (R00200, EC 2.7.1.40). Catalysed by pyruvate kinase: PKM (105600936); pyruvate kinase isozymes R/L: PKLR (105593532).
- Acetyl phosphate => Acetate. Acetyl phosphate + H2O <=> Acetate + Orthophosphate (R00317, EC 3.6.1.7). Catalysed by acylphosphatase: ACYP2 (105576385), ACYP1 (105590865).
- Acetyl-CoA => Acetate. Acetyl-CoA + H2O <=> CoA + Acetate (R00227, EC 3.1.2.1). Catalysed by acetyl-CoA hydrolase: ACOT12 (105599135).
- Acetate <=> Acetyl adenylate. ATP + Acetate <=> Diphosphate + Acetyl adenylate (R00316, EC 6.2.1.1). Catalysed by acetyl-CoA synthetase: ACSS1 (105581965), ACSS2 (105582304).
- Acetyl adenylate <=> Acetyl-CoA. Acetyl adenylate + CoA <=> AMP + Acetyl-CoA (R00236, EC 6.2.1.1). Catalysed by acetyl-CoA synthetase: ACSS1, ACSS2.
- Acetyl-CoA => Acetoacetyl-CoA. 2 Acetyl-CoA <=> CoA + Acetoacetyl-CoA (R00238, EC 2.3.1.9). Catalysed by acetyl-CoA C-acetyltransferase: ACAT2 (105581323), ACAT1 (105588733).
- (S)-Malate <=> Pyruvate. (S)-Malate + NAD+ <=> Pyruvate + CO2 + NADH + H+ (R00214, EC 1.1.1.38). Catalysed by malate dehydrogenase (oxaloacetate-decarboxylating): ME2 (105592488).
- Pyruvate => Oxaloacetate. ATP + Pyruvate + HCO3- <=> ADP + Orthophosphate + Oxaloacetate (R00344, EC 6.4.1.1). Catalysed by pyruvate carboxylase: PC (105577372).
- Acetyl-CoA => Malonyl-CoA. ATP + Acetyl-CoA + HCO3- <=> ADP + Orthophosphate + Malonyl-CoA (R00742, EC 6.4.1.2). Catalysed by acetyl-CoA carboxylase / biotin carboxylase 2: ACACB (105573223); acetyl-CoA carboxylase / biotin carboxylase 1: ACACA (105583374).
- (R)-Lactate => Pyruvate. (R)-Lactate + 2 Ferricytochrome c <=> Pyruvate + 2 Ferrocytochrome c + 2 H+ (R00197, EC 1.1.2.4). Catalysed by D-lactate dehydrogenase (cytochrome): LDHD (105573816).
- Phosphoenolpyruvate => Pyruvate. Nucleoside triphosphate + Pyruvate <=> NDP + Phosphoenolpyruvate (R02320, EC 2.7.1.40). Catalysed by pyruvate kinase: PKM; pyruvate kinase isozymes R/L: PKLR.
- Oxaloacetate <=> Phosphoenolpyruvate. GTP + Oxaloacetate <=> GDP + Phosphoenolpyruvate + CO2 (R00431, EC 4.1.1.32). Catalysed by phosphoenolpyruvate carboxykinase (GTP): PCK1 (105585335), PCK2 (105600256).
- Oxaloacetate <=> Phosphoenolpyruvate. ITP + Oxaloacetate <=> IDP + Phosphoenolpyruvate + CO2 (R00726, EC 4.1.1.32). Catalysed by phosphoenolpyruvate carboxykinase (GTP): PCK1, PCK2.
- (S)-Malate <=> Fumarate. (S)-Malate <=> Fumarate + H2O (R01082, EC 4.2.1.2). Catalysed by fumarate hydratase, class II: FH (105574927).
- (S)-Lactate <=> Pyruvate. (S)-Lactate + NAD+ <=> Pyruvate + NADH + H+ (R00703, EC 1.1.1.27). Catalysed by L-lactate dehydrogenase: 105575967, 105579079, LDHB (105585061), 105597115, LDHAL6A (105598867), LDHC (105598870), LDHA (105598871), LDHAL6B (105601083).
- Ethanol <=> Acetaldehyde. Ethanol + NADP+ <=> Acetaldehyde + NADPH + H+ (R00746, EC 1.1.1.2). Catalysed by alcohol dehydrogenase (NADP+): AKR1A1 (105594587).
- Acetaldehyde <=> Acetate. Acetaldehyde + NAD+ + H2O <=> Acetate + NADH + H+ (R00710, EC 1.2.1.3). Catalysed by aldehyde dehydrogenase (NAD+): ALDH2 (105573170), ALDH1B1 (105593068), ALDH3A2 (105593727), ALDH16A1 (105595288); aldehyde dehydrogenase family 9 member A1: ALDH9A1 (105598281); aldehyde dehydrogenase family 7 member A1: ALDH7A1 (105599693).
- Ethanol <=> Acetaldehyde. Ethanol + NAD+ <=> Acetaldehyde + NADH + H+ (R00754, EC 1.1.1.1). Catalysed by S-(hydroxymethyl)glutathione dehydrogenase / alcohol dehydrogenase: ADH5 (105571347); alcohol dehydrogenase 1/7: 105571350, 105571351, ADH7 (105571352), 105571524, 105571525; alcohol dehydrogenase 6: ADH6 (105571348); alcohol dehydrogenase 4: ADH4 (105571346).
- (R)-S-Lactoylglutathione => (R)-Lactate. (R)-S-Lactoylglutathione + H2O <=> Glutathione + (R)-Lactate (R01736, EC 3.1.2.6). Catalysed by hydroxyacylglutathione hydrolase: HAGH (105573681).
- (R)-Lactaldehyde <=> Methylglyoxal. (R)-Lactaldehyde + NAD+ <=> Methylglyoxal + NADH + H+ (R02527, EC 1.1.1.79). Catalysed by glyoxylate/hydroxypyruvate reductase: GRHPR (105593083).
- (R)-S-Lactoylglutathione <=> Methylglyoxal. (R)-S-Lactoylglutathione <=> Glutathione + Methylglyoxal (R02530, EC 4.4.1.5). Catalysed by lactoylglutathione lyase: GLO1 (105592317).

## Modules complete in this genome
- Pyruvate oxidation, pyruvate => acetyl-CoA (M00307)
